A KEGG organism pathway
Organism: Xanthomonas arboricola (Prokaryotes > Bacteria > other Gammaproteobacteria > Xanthomonas)
Projected from a reference pathway through KEGG orthologs, so not all of it need apply to this organism.

## Reaction sequence 1 (genes listed for only part of it)
(1) GTP => Formamidopyrimidine nucleoside triphosphate. GTP + H2O <=> Formamidopyrimidine nucleoside triphosphate (R00428, EC 3.5.4.16). Catalysed by GTP cyclohydrolase IA: XB05_16380; GTP cyclohydrolase IB: XB05_03965.
(2) Formamidopyrimidine nucleoside triphosphate => 2,5-Diaminopyrimidine nucleoside triphosphate. Formamidopyrimidine nucleoside triphosphate + H2O <=> 2,5-Diaminopyrimidine nucleoside triphosphate + Formate (R05046, EC 3.5.4.16). Catalysed by GTP cyclohydrolase IA: XB05_16380; GTP cyclohydrolase IB: XB05_03965.
(3) 2,5-Diaminopyrimidine nucleoside triphosphate <=> 2,5-Diamino-6-(5'-triphosphoryl-3',4'-trihydroxy-2'-oxopentyl)-amino-4-oxopyrimidine (R05048, EC 3.5.4.16). Catalysed by GTP cyclohydrolase IA: XB05_16380; GTP cyclohydrolase IB: XB05_03965.
(4) 2,5-Diamino-6-(5'-triphosphoryl-3',4'-trihydroxy-2'-oxopentyl)-amino-4-oxopyrimidine => 7,8-Dihydroneopterin 3'-triphosphate. 7,8-Dihydroneopterin 3'-triphosphate + H2O <=> 2,5-Diamino-6-(5'-triphosphoryl-3',4'-trihydroxy-2'-oxopentyl)-amino-4-oxopyrimidine (R04639, EC 3.5.4.16). Catalysed by GTP cyclohydrolase IA: XB05_16380; GTP cyclohydrolase IB: XB05_03965.
(5) 7,8-Dihydroneopterin 3'-triphosphate => Dihydroneopterin phosphate. Reaction R04638. No gene is listed for this step.
(6) Dihydroneopterin phosphate => 7,8-Dihydroneopterin. Reaction R04621. No gene is listed for this step.
  Alternative to steps 5-6: 7,8-Dihydroneopterin 3'-triphosphate => 7,8-Dihydroneopterin. 7,8-Dihydroneopterin 3'-triphosphate + 3 H2O <=> 7,8-Dihydroneopterin + 3 Orthophosphate (R04620, EC 3.1.3.1). Catalysed by alkaline phosphatase: XB05_08600; alkaline phosphatase D: XB05_15745.
(7) 7,8-Dihydroneopterin => 6-(Hydroxymethyl)-7,8-dihydropterin. 7,8-Dihydroneopterin <=> Glycolaldehyde + 6-(Hydroxymethyl)-7,8-dihydropterin (R03504, EC 4.1.2.25). Catalysed by 7,8-dihydroneopterin aldolase/epimerase/oxygenase: XB05_14310.
(8) 6-(Hydroxymethyl)-7,8-dihydropterin => 6-Hydroxymethyl-7,8-dihydropterin diphosphate. ATP + 6-(Hydroxymethyl)-7,8-dihydropterin <=> AMP + 6-Hydroxymethyl-7,8-dihydropterin diphosphate (R03503, EC 2.7.6.3). Catalysed by 2-amino-4-hydroxy-6-hydroxymethyldihydropteridine diphosphokinase: XB05_03980, XB05_20350.
(9) From the product of step 7: 6-(Hydroxymethyl)-7,8-dihydropterin => Dihydropteroate. 6-(Hydroxymethyl)-7,8-dihydropterin + 4-Aminobenzoate <=> Dihydropteroate + H2O (R03066, EC 2.5.1.15). Catalysed by dihydropteroate synthase: XB05_03720.
(10) From the product of step 8: 6-Hydroxymethyl-7,8-dihydropterin diphosphate => Dihydropteroate. 6-Hydroxymethyl-7,8-dihydropterin diphosphate + 4-Aminobenzoate <=> Diphosphate + Dihydropteroate (R03067, EC 2.5.1.15). Catalysed by dihydropteroate synthase: XB05_03720.
(11) Dihydropteroate => Dihydrofolate. ATP + Dihydropteroate + L-Glutamate <=> ADP + Orthophosphate + Dihydrofolate (R02237, EC 6.3.2.12, 6.3.2.17). Catalysed by dihydrofolate synthase / folylpolyglutamate synthase: XB05_21970.
(12) Dihydrofolate <=> Tetrahydrofolate. Tetrahydrofolate + NAD+ <=> Dihydrofolate + NADH + H+ (R00936, EC 1.5.1.3). Catalysed by dihydrofolate reductase: XB05_21155. Alternatively: Tetrahydrofolate + NADP+ <=> Dihydrofolate + NADPH + H+ (R00939, EC 1.5.1.3). Catalysed by dihydrofolate reductase: XB05_21155.

## Reaction sequence 2
(1) GTP => Formamidopyrimidine nucleoside triphosphate. Reaction R00428 (XB05_16380, XB05_03965), as in step 1 of reaction sequence 1.
(2) Formamidopyrimidine nucleoside triphosphate => 2,5-Diaminopyrimidine nucleoside triphosphate. Reaction R05046 (XB05_16380, XB05_03965), as in step 2 of reaction sequence 1.
(3) 2,5-Diaminopyrimidine nucleoside triphosphate => 2,5-Diamino-6-(5'-triphosphoryl-3',4'-trihydroxy-2'-oxopentyl)-amino-4-oxopyrimidine. Reaction R05048 (XB05_16380, XB05_03965), as in step 3 of reaction sequence 1.
(4) 2,5-Diamino-6-(5'-triphosphoryl-3',4'-trihydroxy-2'-oxopentyl)-amino-4-oxopyrimidine => 7,8-Dihydroneopterin 3'-triphosphate. Reaction R04639 (XB05_16380, XB05_03965), as in step 4 of reaction sequence 1.
(5) 7,8-Dihydroneopterin 3'-triphosphate => 6-Carboxy-5,6,7,8-tetrahydropterin. 7,8-Dihydroneopterin 3'-triphosphate + H2O <=> 6-Carboxy-5,6,7,8-tetrahydropterin + Acetaldehyde + Triphosphate (R09959, EC 4.1.2.50). Catalysed by 6-pyruvoyltetrahydropterin/6-carboxytetrahydropterin synthase: XB05_12895.
(6) 6-Carboxy-5,6,7,8-tetrahydropterin => 7-Carboxy-7-carbaguanine. 6-Carboxy-5,6,7,8-tetrahydropterin <=> 7-Carboxy-7-carbaguanine + Ammonia (R10002, EC 4.3.99.3). Catalysed by 7-carboxy-7-deazaguanine synthase: XB05_10400.
(7) 7-Carboxy-7-carbaguanine => 7-Cyano-7-carbaguanine. 2 ATP + Ammonia + 7-Carboxy-7-carbaguanine <=> 2 AMP + 2 Diphosphate + 7-Cyano-7-carbaguanine (R09978, EC 6.3.4.20). Catalysed by 7-cyano-7-deazaguanine synthase: XB05_10380.
(8) 7-Cyano-7-carbaguanine => 7-Aminomethyl-7-carbaguanine. 7-Aminomethyl-7-carbaguanine + 2 NADP+ <=> 7-Cyano-7-carbaguanine + 2 NADPH + 2 H+ (R07605, EC 1.7.1.13). Catalysed by 7-cyano-7-deazaguanine reductase: XB05_14180.

## Reaction sequence 3
(1) GTP => (8S)-3',8-Cyclo-7,8-dihydroguanosine 5'-triphosphate. GTP + S-Adenosyl-L-methionine + Reduced acceptor <=> (8S)-3',8-Cyclo-7,8-dihydroguanosine 5'-triphosphate + 5'-Deoxyadenosine + L-Methionine + Acceptor (R09394, EC 4.1.99.22). Catalysed by GTP 3',8-cyclase: XB05_00225.
(2) (8S)-3',8-Cyclo-7,8-dihydroguanosine 5'-triphosphate => Precursor Z. (8S)-3',8-Cyclo-7,8-dihydroguanosine 5'-triphosphate + H2O <=> Precursor Z + Diphosphate (R11372, EC 4.6.1.17). Catalysed by cyclic pyranopterin monophosphate synthase: XB05_00230.
(3) Precursor Z => Molybdopterin. Precursor Z + 2 Thiocarboxy-[sulfur-carrier protein] <=> Molybdopterin + 2 Sulfur-carrier protein (R09395, EC 2.8.1.12). Catalysed by molybdopterin synthase catalytic subunit: XB05_00240.
(4) Molybdopterin => Adenylated molybdopterin. ATP + Molybdopterin <=> Diphosphate + Adenylated molybdopterin (R09726, EC 2.7.7.75). Catalysed by molybdopterin adenylyltransferase: XB05_21550.
(5) Adenylated molybdopterin => Molybdoenzyme molybdenum cofactor. Adenylated molybdopterin + Molybdate <=> Molybdoenzyme molybdenum cofactor + AMP + H2O (R09735, EC 2.10.1.1). Catalysed by molybdopterin molybdotransferase: XB05_05520, XB05_05560.

## Further reactions
  GTP => 2,5-Diamino-6-(5-phospho-D-ribosylamino)pyrimidin-4(3H)-one. GTP + 4 H2O <=> Formate + 2,5-Diamino-6-(5-phospho-D-ribosylamino)pyrimidin-4(3H)-one + 2 Orthophosphate (R00425, EC 3.5.4.25). Catalysed by GTP cyclohydrolase II: XB05_13960; 3,4-dihydroxy 2-butanone 4-phosphate synthase / GTP cyclohydrolase II: XB05_12355.
  7,8-Dihydroneopterin 3'-triphosphate => 6-Pyruvoyltetrahydropterin. 7,8-Dihydroneopterin 3'-triphosphate <=> 6-Pyruvoyltetrahydropterin + Triphosphate (R04286, EC 4.2.3.12). Catalysed by 6-pyruvoyltetrahydropterin/6-carboxytetrahydropterin synthase: XB05_12895.
  7,8-Dihydroneopterin => 7,8-Dihydroxanthopterin. 7,8-Dihydroneopterin + Oxygen <=> 7,8-Dihydroxanthopterin + Formate + Glycolaldehyde (R11037, EC 1.13.11.81). Catalysed by 7,8-dihydroneopterin aldolase/epimerase/oxygenase: XB05_14310.
  7,8-Dihydroneopterin <=> 7,8-Dihydromonapterin (R11073, EC 5.1.99.8). Catalysed by 7,8-dihydroneopterin aldolase/epimerase/oxygenase: XB05_14310.
  Dihydrofolate <=> Folate. Dihydrofolate + NAD+ <=> Folate + NADH + H+ (R02235, EC 1.5.1.3). Catalysed by dihydrofolate reductase: XB05_21155.
  Folate => Tetrahydrofolate. Tetrahydrofolate + 2 NAD+ <=> Folate + 2 NADH + 2 H+ (R00937, EC 1.5.1.3). Catalysed by dihydrofolate reductase: XB05_21155.
  Tetrahydrofolate <=> THF-L-glutamate. ATP + Tetrahydrofolate + L-Glutamate <=> ADP + Orthophosphate + THF-L-glutamate (R00942, EC 6.3.2.17). Catalysed by dihydrofolate synthase / folylpolyglutamate synthase: XB05_21970.
  Folate => Tetrahydrofolate. Tetrahydrofolate + 2 NADP+ <=> Folate + 2 NADPH + 2 H+ (R00940, EC 1.5.1.3). Catalysed by dihydrofolate reductase: XB05_21155.
  Dihydrofolate <=> Folate. Dihydrofolate + NADP+ <=> Folate + NADPH + H+ (R02236, EC 1.5.1.3). Catalysed by dihydrofolate reductase: XB05_21155.
  Tetrahydrobiopterin => 4a-Hydroxytetrahydrobiopterin. L-Phenylalanine + Tetrahydrobiopterin + Oxygen <=> L-Tyrosine + 4a-Hydroxytetrahydrobiopterin (R07211, EC 1.14.16.1). Catalysed by phenylalanine-4-hydroxylase: XB05_17555.
  4a-Hydroxytetrahydrobiopterin => Dihydrobiopterin. 4a-Hydroxytetrahydrobiopterin <=> Dihydrobiopterin + H2O (R04734, EC 4.2.1.96). Catalysed by 4a-hydroxytetrahydrobiopterin dehydratase: XB05_05815.
  7,8-Dihydrobiopterin => Tetrahydrobiopterin. Tetrahydrobiopterin + NADP+ <=> 7,8-Dihydrobiopterin + NADPH + H+ (R11765, EC 1.5.1.3, 1.5.1.33). Catalysed by dihydrofolate reductase: XB05_21155; pteridine reductase: XB05_20345.
  Molybdoenzyme molybdenum cofactor => Guanylyl molybdenum cofactor. Molybdoenzyme molybdenum cofactor + GTP <=> Guanylyl molybdenum cofactor + Diphosphate (R11581, EC 2.7.7.77). Catalysed by molybdenum cofactor guanylyltransferase: XB05_05565.
  Molybdoenzyme molybdenum cofactor => Cytidylyl molybdenum cofactor. Molybdoenzyme molybdenum cofactor + CTP <=> Cytidylyl molybdenum cofactor + Diphosphate (R11582, EC 2.7.7.76). Catalysed by molybdenum cofactor cytidylyltransferase: XB05_09235.
  Biopterin => Tetrahydrobiopterin. Tetrahydrobiopterin + 2 NADP+ <=> Biopterin + 2 NADPH + 2 H+ (R01812, EC 1.5.1.33). Catalysed by pteridine reductase: XB05_20345.
  Biopterin => 7,8-Dihydrobiopterin. 7,8-Dihydrobiopterin + NADP+ <=> Biopterin + NADPH + H+ (R12644, EC 1.5.1.33). Catalysed by pteridine reductase: XB05_20345.
  Chorismate => 4-Amino-4-deoxychorismate. Chorismate + 2 L-Glutamine + H2O <=> 4-Amino-4-deoxychorismate + 2 L-Glutamate + Ammonia (R12939, EC 2.6.1.123). Catalysed by 4-amino-4-deoxychorismate synthase (2-amino-4-deoxychorismate-forming) component I: XB05_00350.
  THF-polyglutamate <=> THF-polyglutamate. ATP + THF-polyglutamate(n) + L-Glutamate <=> ADP + Orthophosphate + THF-polyglutamate(n+1) (R04241, EC 6.3.2.17). Catalysed by dihydrofolate synthase / folylpolyglutamate synthase: XB05_21970.

## Compounds on the reference map, across all species
GTP; Tetrahydrofolate; 5-Phospho-alpha-D-ribose 1-diphosphate; 4-Hydroxybenzoate; Chorismate; Glycolaldehyde; Dihydrobiopterin; Tetrahydrobiopterin; Dihydrofolate; Folate; 4-Aminobenzoate; Sepiapterin; Dihydropteroate; 5,6,7,8-Tetrahydromethanopterin; 6-(Hydroxymethyl)-7,8-dihydropterin; 2,5-Diamino-6-(5-phospho-D-ribosylamino)pyrimidin-4(3H)-one; Pyrimidodiazepine; 7,8-Dihydrobiopterin; THF-polyglutamate; 6-Pyruvoyltetrahydropterin; 6-Lactoyl-5,6,7,8-tetrahydropterin; 6-Hydroxymethyl-7,8-dihydropterin diphosphate; 7,8-Dihydroneopterin; 7,8-Dihydroneopterin 3'-triphosphate; Formamidopyrimidine nucleoside triphosphate; 2,5-Diaminopyrimidine nucleoside triphosphate; Molybdopterin; Dihydroneopterin phosphate; Neopterin; 7,8-Dihydromethanopterin; 2,5-Diamino-6-(5'-triphosphoryl-3',4'-trihydroxy-2'-oxopentyl)-amino-4-oxopyrimidine; Biopterin; THF-L-glutamate; 4-Amino-4-deoxychorismate; 4a-Hydroxytetrahydrobiopterin; 7-Cyano-7-carbaguanine; 7-Aminomethyl-7-carbaguanine; Molybdoenzyme molybdenum cofactor; Precursor Z; Tetrahydrosarcinapterin; Adenylated molybdopterin; Guanylyl molybdenum cofactor; 6-Carboxy-5,6,7,8-tetrahydropterin; 7-Carboxy-7-carbaguanine; L-threo-Tetrahydrobiopterin; 4-(beta-D-Ribofuranosyl)aniline 5'-phosphate; N-[(7,8-Dihydropterin-6-yl)methyl]-4-(beta-D-ribofuranosyl)aniline 5'-phosphate; 7,8-Dihydroneopterin 2'-phosphate; 7,8-Dihydroneopterin 2',3'-cyclic phosphate; 5,6,7,8-Tetrahydromonapterin; 7,8-Dihydromonapterin; 7,8-Dihydroxanthopterin; 7,8-Dihydromonapterin 3'-triphosphate; 4-(beta-D-Ribofuranosyl)phenol 5'-phosphate; (8S)-3',8-Cyclo-7,8-dihydroguanosine 5'-triphosphate; Cytidylyl molybdenum cofactor; Thio-molybdenum cofactor; 6-(1'-Hydroxy-2'-oxopropyl)-tetrahydropterin

Name of this pathway: Folate biosynthesis - Xanthomonas arboricola
KEGG pathway xar00790
Class: Metabolism > Metabolism of cofactors and vitamins

## Modules complete in this genome
  Tetrahydrofolate biosynthesis, GTP => THF (M00126)
  Molybdenum cofactor biosynthesis, GTP => molybdenum cofactor (M00880)
  PreQ1 biosynthesis, GTP => 7-Aminomethyl-7-deazaguanine (M00988)

## Related pathways
  Purine metabolism; Benzoate degradation; Phenylalanine, tyrosine and tryptophan biosynthesis; One carbon pool by folate; Methane metabolism
